Organism: Sphingomonas pseudosanguinis. Proteins placed by automatic annotation (unreviewed entries).

Sub-pathway: UDP-alpha-D-glucuronate from UDP-alpha-D-glucose
Step 1 of 1: UDP-glucose 6-dehydrogenase (EC 1.1.1.22). Genes: GGR48_003592 (A0A7W6AC43)
  UDP-alpha-D-glucose + 2 NAD(+) + H2O = UDP-alpha-D-glucuronate + 2 NADH + 3 H(+) [RHEA:23596]

Pathway: UDP-alpha-D-glucuronate biosynthesis (nucleotide-sugar biosynthesis) in Sphingomonas pseudosanguinis.
